One subsystem of EMBL GEMs Sphingobium japonicum UT26S, a genome-scale metabolic model of Sphingobium japonicum UT26S: 3 reactions and 10 genes.
The model file names no subsystems; reactions are grouped by the subsystem or pathway that their identifiers have in BiGG, VMH, KEGG or MetaCyc, so a group may be only a fragment of its pathway.

reaction | equation | compartment | EC | gene rule | PMID
Acyl-CoA dehydrogenase (butanoyl-CoA) | Crotonoyl-CoA + H+ + NADH -> Butanoyl-CoA + NAD+ | cytosol | 1.3.99.2 | WP_013038780.1 or SJA_RS18820 [WP_013054008_1] or WP_020819546.1 or SJA_RS09785 [WP_041385934_1] | -
Acyl-CoA dehydrogenase (hexanoyl-CoA) | H+ + Trans-Hex-2-enoyl-CoA + NADH -> Hexanoyl-CoA (n-C6:0CoA) + NAD+ | cytosol | 1.3.1.44 | SJA_RS18820 [WP_013054008_1] or WP_020819546.1 or SJA_RS09785 [WP_041385934_1] | -
Fatty acid  CoA ligase  tetradecanoate | ATP + CoA + Tetradecanoate (n-C14:0) -> AMP + Diphosphate + Tetradecanoyl-CoA (n-C14:0CoA) | cytosol | - | SJA_RS00725 [WP_013038799_1] or SJA_RS01810 [WP_013039000_1] or SJA_RS05890 [WP_013039670_1] or SJA_RS18445 [WP_013053930_1] or WP_013053977.1 or SJA_RS19400 [WP_013054100_1] | -

Subsystem: Fatty Acid Degradation